Heparan sulfate biosynthesis in Synchytrium endobioticum

Class: Glycan metabolism. Proteins placed by automatic annotation (unreviewed entries).

Member: protein xylosyltransferase (EC 2.4.2.26). Genes: SeMB42_g03618 (A0A507D586), SeMB42_g03050 (A0A507DAD4)
  L-seryl-[protein] + UDP-alpha-D-xylose = 3-O-(beta-D-xylosyl)-L-seryl-[protein] + UDP + H(+) [RHEA:50192]
